A KEGG organism pathway
Organism: Rattus norvegicus (rat) (Eukaryotes > Animals > Mammals > Rodents)
Genes are placed on KEGG's reference pathway by orthology. The organism may not use every step.

[Reaction sequence 1]
(1) D-Galactose <=> alpha-D-Galactose (R10619, EC 5.1.3.3). Catalysed by aldose 1-epimerase: Galm (313843).
(2) alpha-D-Galactose => alpha-D-Galactose 1-phosphate. ATP + alpha-D-Galactose <=> ADP + alpha-D-Galactose 1-phosphate (R01092, EC 2.7.1.6). Catalysed by galactokinase: Galk1 (287835).
(3) alpha-D-Galactose 1-phosphate + UDP-glucose <=> UDP-alpha-D-galactose + D-Glucose 1-phosphate. UDP-glucose + alpha-D-Galactose 1-phosphate <=> D-Glucose 1-phosphate + UDP-alpha-D-galactose (R00955, EC 2.7.7.12). Catalysed by UDPglucose--hexose-1-phosphate uridylyltransferase: Galt (298003).
(4) UDP-alpha-D-galactose <=> UDP-glucose. UDP-glucose <=> UDP-alpha-D-galactose (R00291, EC 5.1.3.2). Catalysed by UDP-glucose 4-epimerase: Gale (114860).

[Further reactions]
  D-Galactose <=> Galactitol. D-Galactose + NADH + H+ <=> Galactitol + NAD+ (R01093, EC 1.1.1.21). Catalysed by aldehyde reductase: Akr1b7 (116463), Akr1b1 (24192), Akr1b15 (286921), Akr1b10 (296972).
  D-Tagatose 6-phosphate <=> D-Tagatose 1,6-bisphosphate. D-Tagatose 6-phosphate + ATP <=> D-Tagatose 1,6-bisphosphate + ADP (R03236, EC 2.7.1.11). Catalysed by 6-phosphofructokinase 1: Pfkl (25741), Pfkp (60416), Pfkm (65152).
  D-Tagatose 6-phosphate <=> D-Tagatose 1,6-bisphosphate. CTP + D-Tagatose 6-phosphate <=> CDP + D-Tagatose 1,6-bisphosphate (R03237, EC 2.7.1.11). Catalysed by 6-phosphofructokinase 1: Pfkl, Pfkp, Pfkm.
  D-Tagatose 6-phosphate <=> D-Tagatose 1,6-bisphosphate. UTP + D-Tagatose 6-phosphate <=> UDP + D-Tagatose 1,6-bisphosphate (R03238, EC 2.7.1.11). Catalysed by 6-phosphofructokinase 1: Pfkl, Pfkp, Pfkm.
  D-Tagatose 6-phosphate <=> D-Tagatose 1,6-bisphosphate. ITP + D-Tagatose 6-phosphate <=> IDP + D-Tagatose 1,6-bisphosphate (R03239, EC 2.7.1.11). Catalysed by 6-phosphofructokinase 1: Pfkl, Pfkp, Pfkm.
  D-Galactose <=> Galactitol. D-Galactose + NADPH + H+ <=> Galactitol + NADP+ (R01095, EC 1.1.1.21). Catalysed by aldehyde reductase: Akr1b7, Akr1b1, Akr1b15, Akr1b10.
  UDP-alpha-D-galactose => Lactose. UDP-alpha-D-galactose + D-Glucose <=> UDP + Lactose (R00503, EC 2.4.1.22). Catalysed by alpha-lactalbumin: Lalba (24528); beta-1,4-galactosyltransferase 1: B4galt1 (24390); beta-1,4-galactosyltransferase 2: B4galt2 (313536).
  Lactose => alpha-D-Glucose + D-Galactose. Lactose + H2O <=> alpha-D-Glucose + D-Galactose (R01678, EC 3.2.1.108, 3.2.1.23). Catalysed by lactase-phlorizin hydrolase: Lct (116569); beta-galactosidase: Glb1 (316033).
  alpha-D-Glucose <=> alpha-D-Glucose 6-phosphate. ATP + alpha-D-Glucose <=> ADP + alpha-D-Glucose 6-phosphate (R01786, EC 2.7.1.1, 2.7.1.2). Catalysed by hexokinase: Hkdc1 (100364027), Hk1 (25058), Hk2 (25059), Hk3 (25060); glucokinase: Gck (24385).
  alpha-D-Glucose 6-phosphate <=> alpha-D-Glucose. alpha-D-Glucose 6-phosphate + H2O <=> alpha-D-Glucose + Orthophosphate (R01788, EC 3.1.3.9). Catalysed by glucose-6-phosphatase: G6pc1 (25634), G6pc3 (303565).
  alpha-D-Galactosyl-(1->3)-1D-myo-inositol <=> D-Galactose + myo-Inositol. alpha-D-Galactosyl-(1->3)-1D-myo-inositol + H2O <=> myo-Inositol + D-Galactose (R01194, EC 3.2.1.22). Catalysed by alpha-galactosidase: Gla (363494).
  Raffinose => Sucrose. Raffinose + H2O <=> D-Galactose + Sucrose (R01103, EC 3.2.1.22). Catalysed by alpha-galactosidase: Gla.
  Sucrose => D-Glucose + D-Fructose. Sucrose + H2O <=> D-Fructose + D-Glucose (R00801, EC 3.2.1.10, 3.2.1.20, 3.2.1.48). Catalysed by sucrase-isomaltase: Si (497756); maltase-glucoamylase: Mgam (103690059), Mgam2 (312272); lysosomal alpha-glucosidase: Gaa (367562); neutral alpha-glucosidase C: Ganc (24382).
  Melibiose => D-Galactose + D-Glucose. Melibiose + H2O <=> D-Galactose + D-Glucose (R01101, EC 3.2.1.22). Catalysed by alpha-galactosidase: Gla.
  Stachyose => D-Galactose + Raffinose. Stachyose + H2O <=> Raffinose + D-Galactose (R03634, EC 3.2.1.22). Catalysed by alpha-galactosidase: Gla.
  D-Gal alpha 1->6D-Gal alpha 1->6D-Glucose => Melibiose + D-Galactose. D-Gal alpha 1->6D-Gal alpha 1->6D-Glucose + H2O <=> D-Galactose + Melibiose (R05549, EC 3.2.1.22). Catalysed by alpha-galactosidase: Gla.
  D-Glucose 1-phosphate <=> UDP-glucose. UTP + D-Glucose 1-phosphate <=> Diphosphate + UDP-glucose (R00289, EC 2.7.7.9). Catalysed by UTP--glucose-1-phosphate uridylyltransferase: Ugp2 (289827).
  D-Glucose 1-phosphate <=> alpha-D-Glucose 6-phosphate (R00959, EC 5.4.2.2). Catalysed by phosphoglucomutase: Pgm1 (24645); phosphoglucomutase / phosphopentomutase: Pgm2 (289632).
  3-beta-D-Galactosyl-sn-glycerol <=> Glycerol + D-Galactose. 3-beta-D-Galactosyl-sn-glycerol + H2O <=> D-Galactose + Glycerol (R01104, EC 3.2.1.22). Catalysed by alpha-galactosidase: Gla.
  Epimelibiose <=> D-Mannose + D-Galactose. Epimelibiose + H2O <=> D-Mannose + D-Galactose (R01329, EC 3.2.1.22). Catalysed by alpha-galactosidase: Gla.
  Melibiitol <=> D-Sorbitol + D-Galactose. Melibiitol + H2O <=> D-Sorbitol + D-Galactose (R02926, EC 3.2.1.22). Catalysed by alpha-galactosidase: Gla.

[Compounds on the reference map, across all species]
UDP-glucose; D-Glucose; UDP-alpha-D-galactose; D-Fructose 6-phosphate; Sucrose; D-Fructose; D-Glucose 1-phosphate; Glycerone phosphate; Glycerol; D-Glyceraldehyde 3-phosphate; D-Galactose; myo-Inositol; D-Mannose; Lactose; alpha-D-Glucose; alpha-D-Galactose 1-phosphate; Raffinose; D-Glyceraldehyde; alpha-D-Glucose 6-phosphate; D-Sorbitol; D-Tagatose; D-Galactonate; alpha-D-Galactose; D-Tagatose 6-phosphate; D-Galactose 6-phosphate; N-Acetyl-D-galactosamine; 2-Dehydro-3-deoxy-D-galactonate; alpha-D-Galactosyl-(1->3)-1D-myo-inositol; 2-Dehydro-3-deoxy-6-phospho-D-galactonate; Stachyose; Galactitol; D-Galactosamine; D-Galactono-1,5-lactone; D-Galactono-1,4-lactone; UDP-alpha-D-galactofuranose; D-Tagatose 1,6-bisphosphate; Lactose 6'-phosphate; Melibiitol; Epimelibiose; 3-beta-D-Galactosyl-sn-glycerol; Melibiose; D-Gal alpha 1->6D-Gal alpha 1->6D-Glucose; Galactan; Galactitol 1-phosphate; N-Acetyl-D-galactosamine 6-phosphate; D-Galactosamine 6-phosphate

The pathway described above: Galactose metabolism - Rattus norvegicus (rat)
KEGG pathway rno00052
Class: Metabolism > Carbohydrate metabolism

[Modules complete in this genome]
  Galactose degradation, Leloir pathway, galactose => alpha-D-glucose-1P (M00632)
  UDP-Gal biosynthesis, Gal => UDP-Gal (M00554)

[Related pathways]
  Glycolysis / Gluconeogenesis; Pentose phosphate pathway; Pentose and glucuronate interconversions; Fructose and mannose metabolism; Amino sugar and nucleotide sugar metabolism
